A KEGG organism pathway
Organism: Acidaminococcus fermentans (Prokaryotes > Bacteria > other Bacillota > Acidaminococcus)
Projected from a reference pathway through KEGG orthologs, so not all of it need apply to this organism.

[Reaction sequence 1]
(1) L-Glutamine => Carbamoyl phosphate. 2 ATP + L-Glutamine + HCO3- + H2O <=> 2 ADP + Orthophosphate + L-Glutamate + Carbamoyl phosphate (R00575, EC 6.3.5.5). Catalysed by carbamoyl-phosphate synthase large subunit: Acfer_1315; carbamoyl-phosphate synthase small subunit: Acfer_1316.
(2) Carbamoyl phosphate => N-Carbamoyl-L-aspartate. Carbamoyl phosphate + L-Aspartate <=> Orthophosphate + N-Carbamoyl-L-aspartate (R01397, EC 2.1.3.2). Catalysed by aspartate carbamoyltransferase catalytic subunit: Acfer_1318.
(3) N-Carbamoyl-L-aspartate <=> (S)-Dihydroorotate. (S)-Dihydroorotate + H2O <=> N-Carbamoyl-L-aspartate (R01993, EC 3.5.2.3). Catalysed by dihydroorotase: Acfer_1980, Acfer_1317.
(4) (S)-Dihydroorotate <=> Orotate. (S)-Dihydroorotate + NAD+ <=> Orotate + H+ + NADH (R01869, EC 1.3.1.14). Catalysed by dihydroorotate dehydrogenase electron transfer subunit: Acfer_1314; dihydroorotate dehydrogenase (NAD+) catalytic subunit: Acfer_1313.
(5) Orotate + 5-Phospho-alpha-D-ribose 1-diphosphate <=> Orotidine 5'-phosphate. Orotidine 5'-phosphate + Diphosphate <=> Orotate + 5-Phospho-alpha-D-ribose 1-diphosphate (R01870, EC 2.4.2.10). Catalysed by orotate phosphoribosyltransferase: Acfer_1311.
(6) Orotidine 5'-phosphate => UMP. Orotidine 5'-phosphate <=> UMP + CO2 (R00965, EC 4.1.1.23). Catalysed by orotidine-5'-phosphate decarboxylase: Acfer_1312.

[Reaction sequence 2 (genes listed for only part of it)]
(1) UMP <=> UDP. ATP + UMP <=> ADP + UDP (R00158, EC 2.7.4.22). Catalysed by uridylate kinase: Acfer_1380.
(2) UDP <=> UTP. Reaction R00156. No gene is listed for this step.
(3) UTP => CTP. ATP + UTP + Ammonia <=> ADP + Orthophosphate + CTP (R00571, EC 6.3.4.2). Catalysed by CTP synthase: Acfer_1622. Alternatively: ATP + UTP + L-Glutamine + H2O <=> ADP + Orthophosphate + CTP + L-Glutamate (R00573, EC 6.3.4.2). Catalysed by CTP synthase: Acfer_1622.
(4) CTP <=> CDP. Reaction R00570. No gene is listed for this step.

[Reaction sequence 3 (genes listed for only part of it)]
(1) UDP => dUDP. Reaction R02018. No gene is listed for this step.
(2) dUDP <=> dUTP. Reaction R02331. No gene is listed for this step.
(3) dUTP => dUMP. dUTP + H2O <=> dUMP + Diphosphate (R02100, EC 3.6.1.23). Catalysed by dUTP diphosphatase: Acfer_1198.
(4) dUMP => dTMP. 5,10-Methylenetetrahydrofolate + dUMP + NADPH + H+ <=> Tetrahydrofolate + dTMP + NADP+ (R06613, EC 2.1.1.148). Catalysed by thymidylate synthase (FAD): Acfer_0723.
(5) dTMP => dTDP. ATP + dTMP <=> ADP + dTDP (R02094, EC 2.7.4.9). Catalysed by dTMP kinase: Acfer_0636.
(6) dTDP <=> dTTP. Reaction R02093. No gene is listed for this step.

[Further reactions]
* Uracil => UMP. UMP + Diphosphate <=> Uracil + 5-Phospho-alpha-D-ribose 1-diphosphate (R00966, EC 2.4.2.9). Catalysed by uracil phosphoribosyltransferase: Acfer_0427; pyrimidine operon attenuation protein / uracil phosphoribosyltransferase: Acfer_1507.
* UMP => Uridine. UMP + H2O <=> Uridine + Orthophosphate (R00963, EC 3.1.3.5). Catalysed by 5'-nucleotidase: Acfer_1456; 5'-nucleotidase / UDP-sugar diphosphatase: Acfer_0834.
* Uridine => UMP. ATP + Uridine <=> ADP + UMP (R00964, EC 2.7.1.48). Catalysed by uridine kinase: Acfer_0481.
* Uridine => UMP. UTP + Uridine <=> UDP + UMP (R00967). Catalysed by uridine kinase: Acfer_0481.
* Uridine => UMP. GTP + Uridine <=> GDP + UMP (R00968, EC 2.7.1.48). Catalysed by uridine kinase: Acfer_0481.
* Uridine => UMP. ITP + Uridine <=> IDP + UMP (R00970). Catalysed by uridine kinase: Acfer_0481.
* Uridine <=> Uracil. Uridine + Orthophosphate <=> Uracil + alpha-D-Ribose 1-phosphate (R01876, EC 2.4.2.3). Catalysed by uridine phosphorylase: Acfer_0363.
* Uridine => UMP. dGTP + Uridine <=> dGDP + UMP (R01880). Catalysed by uridine kinase: Acfer_0481.
* Uridine => UMP. dTTP + Uridine <=> dTDP + UMP (R02097). Catalysed by uridine kinase: Acfer_0481.
* Uridine => UMP. dCTP + Uridine <=> dCDP + UMP (R02327). Catalysed by uridine kinase: Acfer_0481.
* Uridine => UMP. dUTP + Uridine <=> dUDP + UMP (R02332). Catalysed by uridine kinase: Acfer_0481.
* dUMP => dUDP. ATP + dUMP <=> ADP + dUDP (R02098, EC 2.7.4.9). Catalysed by dTMP kinase: Acfer_0636.
* dUMP => Deoxyuridine. dUMP + H2O <=> Deoxyuridine + Orthophosphate (R02102, EC 3.1.3.5). Catalysed by 5'-nucleotidase: Acfer_1456; 5'-nucleotidase / UDP-sugar diphosphatase: Acfer_0834.
* Deoxyuridine <=> Uracil. Deoxyuridine + Orthophosphate <=> Uracil + 2-Deoxy-D-ribose 1-phosphate (R02484, EC 2.4.2.3). Catalysed by uridine phosphorylase: Acfer_0363.
* dTMP => Thymidine. dTMP + H2O <=> Thymidine + Orthophosphate (R01569, EC 3.1.3.5). Catalysed by 5'-nucleotidase: Acfer_1456; 5'-nucleotidase / UDP-sugar diphosphatase: Acfer_0834.
* dTTP => dTMP. dTTP + H2O <=> dTMP + Diphosphate (R11323, EC 3.6.1.9, 3.6.1.-). Catalysed by nucleoside triphosphate diphosphatase: Acfer_1618; nucleoside triphosphate pyrophosphatase: Acfer_1830.
* UTP => UMP. UTP + H2O <=> UMP + Diphosphate (R00662, EC 3.6.1.9, 3.6.1.-). Catalysed by nucleoside triphosphate diphosphatase: Acfer_1618; nucleoside triphosphate pyrophosphatase: Acfer_1830.
* UTP => dUTP. UTP + Formate <=> dUTP + CO2 + H2O (R11635, EC 1.1.98.6). Catalysed by ribonucleoside-triphosphate reductase (formate): Acfer_1203, Acfer_1808.
* CTP => CMP. CTP + H2O <=> CMP + Diphosphate (R00515, EC 3.6.1.9, 3.6.1.-). Catalysed by nucleoside triphosphate diphosphatase: Acfer_1618; nucleoside triphosphate pyrophosphatase: Acfer_1830.
* Cytidine => CMP. ATP + Cytidine <=> ADP + CMP (R00513, EC 2.7.1.48). Catalysed by uridine kinase: Acfer_0481.
* CMP => Cytidine. CMP + H2O <=> Cytidine + Orthophosphate (R00511, EC 3.1.3.5). Catalysed by 5'-nucleotidase: Acfer_1456; 5'-nucleotidase / UDP-sugar diphosphatase: Acfer_0834.
* Cytidine => CMP. UTP + Cytidine <=> UDP + CMP (R00516). Catalysed by uridine kinase: Acfer_0481.
* CMP <=> CDP. ATP + CMP <=> ADP + CDP (R00512, EC 2.7.4.25). Catalysed by CMP/dCMP kinase: Acfer_1241.
* dCMP => dUMP. dCMP + H2O <=> dUMP + Ammonia (R01663, EC 3.5.4.12). Catalysed by dCMP deaminase: Acfer_0428.
* dCMP => Deoxycytidine. dCMP + H2O <=> Deoxycytidine + Orthophosphate (R01664, EC 3.1.3.5). Catalysed by 5'-nucleotidase: Acfer_1456; 5'-nucleotidase / UDP-sugar diphosphatase: Acfer_0834.
* dCMP <=> dCDP. ATP + dCMP <=> ADP + dCDP (R01665, EC 2.7.4.25). Catalysed by CMP/dCMP kinase: Acfer_1241.
* Deoxycytidine => Deoxyuridine. Deoxycytidine + H2O <=> Deoxyuridine + Ammonia (R02485, EC 3.5.4.5). Catalysed by cytidine deaminase: Acfer_0621.
* dCTP => dUTP. dCTP + H2O <=> dUTP + Ammonia (R02325, EC 3.5.4.13). Catalysed by dCTP deaminase: Acfer_0591.
* Cytidine => CMP. GTP + Cytidine <=> GDP + CMP (R00517, EC 2.7.1.48). Catalysed by uridine kinase: Acfer_0481.
* Cytidine => CMP. dATP + Cytidine <=> dADP + CMP (R01548). Catalysed by uridine kinase: Acfer_0481.
* Cytidine => Uridine. Cytidine + H2O <=> Uridine + Ammonia (R01878, EC 3.5.4.5). Catalysed by cytidine deaminase: Acfer_0621.
* Cytidine => CMP. dGTP + Cytidine <=> dGDP + CMP (R02091). Catalysed by uridine kinase: Acfer_0481.
* Cytidine => CMP. dCTP + Cytidine <=> dCDP + CMP (R02371). Catalysed by uridine kinase: Acfer_0481.
* Cytidine => CMP. dUTP + Cytidine <=> dUDP + CMP (R02372). Catalysed by uridine kinase: Acfer_0481.
* CTP => dCTP. CTP + Formate <=> dCTP + CO2 + H2O (R11636, EC 1.1.98.6). Catalysed by ribonucleoside-triphosphate reductase (formate): Acfer_1203, Acfer_1808.

[Compounds on the reference map, across all species]
UDP; DNA; RNA; CMP; CTP; L-Glutamine; UTP; Urea; beta-Alanine; UMP; Uracil; CDP; 5-Phospho-alpha-D-ribose 1-diphosphate; Carbamoyl phosphate; Thymine; Thymidine; 3-Oxopropanoate; dCMP; Orotate; Uridine; (S)-Dihydroorotate; dTDP; dTMP; dUMP; Cytosine; Malonate; 5,6-Dihydrouracil; N-Carbamoyl-L-aspartate; dCTP; dTTP; dUTP; Cytidine; Deoxyuridine; 2-Deoxy-D-ribose 1-phosphate; dCDP; Barbiturate; Deoxycytidine; 3-Hydroxypropanoate; Orotidine 5'-phosphate; Pseudouridine 5'-phosphate; (R)-3-Amino-2-methylpropanoate; dUDP; 3'-UMP; Carbamate; Pseudouridine; Methylmalonate; 2',3'-Cyclic CMP; 2',3'-Cyclic UMP; 5-Methylcytosine; 3-Ureidopropionate; 5-Hydroxymethyldeoxycytidylate; 5-Methylbarbiturate; 3'-CMP; P1,P4-Bis(5'-uridyl) tetraphosphate; 2'-Deoxy-5-hydroxymethylcytidine-5'-diphosphate; 2'-Deoxy-5-hydroxymethylcytidine-5'-triphosphate; 3-Oxo-3-ureidopropanoate; (Z)-3-Ureidoacrylate peracid; (Z)-3-Peroxyaminoacrylate; Aminoacrylate; Ureidoacrylate; 3-Oxo-3-ureidoisobutyrate; (R)-5,6-Dihydrothymine; (R)-3-Ureidoisobutyrate

This pathway is Pyrimidine metabolism - Acidaminococcus fermentans.
KEGG pathway afn00240
Class: Metabolism > Nucleotide metabolism

[Related pathways]
* Pentose phosphate pathway; Arginine biosynthesis; Alanine, aspartate and glutamate metabolism; Valine, leucine and isoleucine degradation; beta-Alanine metabolism
